# Carbohydrate metabolism > sucrose metabolism > regulation of sucrose/starch partitioning > bifunctional 6-phosphofructo-2-kinase and fructose-2,6-bisphosphatase

Organism: Coffea canephora
Source: MapMan bin assignment (PLAZA 5.0)

Genes assigned to this bin (1):
- Cc01_g14510

Identifier: 3.1.5.1
Parent bin: Carbohydrate metabolism > sucrose metabolism > regulation of sucrose/starch partitioning
